One subsystem of Gut microbiome atlas model msp_1305, a genome-scale metabolic model of unclassified Lachnoclostridium (metagenomic species pangenome msp_1305): 31 reactions.
The model file names no subsystems; reactions are grouped by the subsystem or pathway that their identifiers have in BiGG, VMH, KEGG or MetaCyc, so a group may be only a fragment of its pathway.

1. Cytidine-5'-monophosphate phosphohydrolase, EC 3.1.3.5, 3.1.3.5
   H2O + CMP => Phosphate + H+ + Cytidine  (cytosol)

2. ATP:cytidine 5'-phosphotransferase, EC 2.7.1.48
   ATP + Cytidine => ADP + CMP  (cytosol)

3. UTP:cytidine 5'-phosphotransferase, EC 2.7.1.48
   UTP + Cytidine => UDP + CMP  (cytosol)

4. GTP:cytidine 5'-phosphotransferase, EC 2.7.1.48
   GTP + Cytidine => GDP + CMP  (cytosol)

5. ITP:cytidine 5'-phosphotransferase, EC 2.7.1.48
   ITP + Cytidine => CMP + IDP  (cytosol)

6. dGTP:cytidine 5'-phosphotransferase, EC 2.7.1.48
   dGTP + Cytidine => CMP + dGDP  (cytosol)

7. Cytidine ribohydrolase, EC 3.2.2.8
   H2O + Cytidine <=> D-Ribose + Cytosine  (cytosol)

8. dUTP:cytidine 5'-phosphotransferase, EC 2.7.1.48
   dUTP + Cytidine => CMP + dUDP  (cytosol)

9. N-Carbamoyl-beta-alanine amidohydrolase, EC 3.5.1.6
   H2O + 2 H+ + 3-Ureidopropanoate => CO2 + NH3 + beta-Alanine  (cytosol)

10. P1,P4-Bis(5'-nucleosyl)-tetraphosphate nucleotidohydrolase, EC 3.6.1.17
   H2O + UppppU => UTP + UMP  (cytosol)

11. UTP:ammonia ligase(ADP-forming), EC 6.3.4.2
   H2O + ATP + L-Glutamine + UTP => ADP + Phosphate + L-Glutamate + CTP + 2 H+  (cytosol)

12. UTP:uridine 5'-phosphotransferase, EC 2.7.1.48
   UTP + Uridine => UDP + UMP  (cytosol)

13. ATP:nucleoside-phosphate phosphotransferase, EC 2.7.4.4, 2.7.4.14, 2.7.4.22, 2.7.4.-
   ATP + UMP <=> ADP + UDP  (cytosol)

14. Uridine 5'-monophosphate phosphohydrolase, EC 3.1.3.5, 3.1.3.5
   H2O + UMP => Phosphate + H+ + Uridine  (cytosol)

15. ATP:uridine 5'-phosphotransferase, EC 2.7.1.48
   ATP + Uridine => ADP + UMP  (cytosol)

16. Orotidine-5'-phosphate carboxy-lyase, EC 4.1.1.23
   H+ + Orotidylic acid <=> CO2 + UMP  (cytosol)

17. GTP:uridine 5'-phosphotransferase, EC 2.7.1.48
   GTP + Uridine => GDP + UMP  (cytosol)

18. ITP:uridine 5'-phosphotransferase, EC 2.7.1.48
   ITP + Uridine => IDP + UMP  (cytosol)

19. dGTP:uridine 5'-phosphotransferase, EC 2.7.1.48
   dGTP + Uridine => UMP + dGDP  (cytosol)

20. dUTP:uridine 5'-phosphotransferase, EC 2.7.1.48
   Uridine + dUTP => UMP + dUDP  (cytosol)

21. Ribonucleotide reductase: UTP, EC 1.17.4.2
   UTP + trdrd => H2O + dUTP + trdox  (cytosol)

22. dUTP nucleotidohydrolase, EC 3.6.1.19, 3.6.1.23
   H2O + dUTP => PPi + dUMP  (cytosol)

23. 5'-nucleotidase (dUMP), EC 3.1.3.5, 3.1.3.5
   H2O + dUMP => Phosphate + H+ + Deoxyuridine  (cytosol)

24. ATP:deoxyuridine 5'-phosphotransferase, EC 2.7.1.21
   ATP + Deoxyuridine => ADP + dUMP  (cytosol)

25. deoxyuridine:orthophosphate 2-deoxy-D-ribosyltransferase, EC 2.4.2.1, 2.4.2.4, 2.4.2.23, 2.4.2.2
   Phosphate + H+ + Deoxyuridine <=> Uracil + deoxyribose-1-phosphate  (cytosol)

26. UMP:pyrophosphate phosphoribosyltransferase, EC 2.4.2.9
   Uracil + PRPP => PPi + UMP  (cytosol)

27. Carbamoyl-phosphate:L-aspartate carbamoyltransferase, EC 2.1.3.2
   L-Aspartate + Carbamoylphosphate => Phosphate + 2 H+ + N-Carbamoyl-L-aspartate  (cytosol)

28. (S)-Dihydroorotate amidohydrolase, EC 3.5.2.3
   H2O + S-Dihydroorotate <=> H+ + N-Carbamoyl-L-aspartate  (cytosol)

29. Orotidine-5'-phosphate:pyrophosphate phosphoribosyltransferase, EC 2.4.2.10
   PRPP + Orotate => PPi + Orotidylic acid  (cytosol)

30. ATP:dTMP phosphotransferase, EC 2.7.4.12, 2.7.4.9
   ATP + dTMP <=> ADP + dTDP  (cytosol)

31. 3-Ureidoisobutyrate amidohydrolase, EC 3.5.1.6
   H2O + 2 H+ + 3-Ureidoisobutyrate => CO2 + NH3 + 3-Aminoisobutanoate  (cytosol)

Subsystem: Pyrimidine metabolism